Carbohydrate-active enzymes of one genome, by CAZy family (locus or protein name [GenBank protein]).
Glycoside Hydrolases (GH) in 97 proteins; GlycosylTransferases (GT) in 56 proteins; Polysaccharide Lyases (PL) in 3 proteins; Carbohydrate Esterases (CE) in 6 proteins; Carbohydrate-Binding Modules (CBM) in 21 proteins

GH1 (3): RBB73_14970 [XWK57927.1]; RBB73_14075 [XWK57750.1]; RBB73_10770 [XWK57122.1]
GH2 (4): RBB73_03350 [XWK59554.1]; RBB73_19040 [XWK58700.1]; RBB73_11410 [XWK57239.1]; RBB73_16610 [XWK58237.1]
GH2+CBM57 (1): RBB73_10185 [XWK60833.1]
GH3 (7): RBB73_10295 [XWK60855.1]; RBB73_19905 [XWK58865.1]; RBB73_10855 [XWK57137.1]; RBB73_10340 [XWK60864.1]; RBB73_09710 [XWK60748.1]; RBB73_15310 [XWK57989.1]; RBB73_15125 (BglX) [XWK57956.1]
GH5 (2): RBB73_03320 [XWK59548.1]; RBB73_01475 [XWK59199.1]
GH9 (1): RBB73_11530 [XWK57261.1]
GH13 (9): RBB73_14520 [XWK57837.1]; RBB73_09280 [XWK60667.1]; RBB73_17075 (TreS) [XWK58322.1]; RBB73_16480 [XWK58211.1]; RBB73_13785 [XWK57699.1]; RBB73_14515 [XWK57836.1]; RBB73_17070 [XWK58321.1]; RBB73_03500 (TreY) [XWK60914.1]; RBB73_09515 [XWK60710.1]
GH15 (2): RBB73_20060 [XWK58895.1]; RBB73_03495 [XWK60913.1]
GH16 (1): RBB73_02670 [XWK59428.1]
GH18 (2): RBB73_11545 (fragment) [XWK57264.1]; RBB73_01885 [XWK59275.1]
GH18+CE4+GT2 (1): RBB73_09670 [XWK60740.1]
GH20 (3): RBB73_16525 [XWK58220.1]; RBB73_17000 [XWK58309.1]; RBB73_09580 [XWK60722.1]
GH23 (2): RBB73_04020 [XWK59676.1]; RBB73_02610 [XWK59416.1]
GH23+CBM50+CBM50 (1): RBB73_19155 [XWK58722.1]
GH27 (3): RBB73_18495 [XWK58591.1]; RBB73_20120 (fragment) [XWK58907.1]; RBB73_18655 [XWK58623.1]
GH27+CBM35+CBM35 (2): RBB73_14465 [XWK57826.1]; RBB73_00980 [XWK59111.1]
GH29 (4): RBB73_09985 [XWK60798.1]; RBB73_10395 [XWK60874.1]; RBB73_09935 [XWK60789.1]; RBB73_10060 [XWK60810.1]
GH30 (1): RBB73_15260 [XWK57982.1]
GH31 (2): RBB73_10335 [XWK60863.1]; RBB73_19565 [XWK58800.1]
GH32 (1): RBB73_04740 [XWK59816.1]
GH35 (1): RBB73_16565 [XWK58228.1]
GH36 (4): RBB73_00950 [XWK59105.1]; RBB73_16570 [XWK58229.1]; RBB73_00970 [XWK59109.1]; RBB73_14430 [XWK57819.1]
GH38 (2): RBB73_10170 [XWK60831.1]; RBB73_11755 [XWK57306.1]
GH39 (2): RBB73_04620 [XWK59792.1]; RBB73_04615 [XWK59791.1]
GH42 (1): RBB73_10325 [XWK60861.1]
GH43 (1): RBB73_05735 [XWK59993.1]
GH43+CBM91 (1): RBB73_10355 [XWK60867.1]
GH47 (1): RBB73_18450 [XWK58583.1]
GH55 (2): RBB73_17225 [XWK58352.1]; RBB73_04400 [XWK59750.1]
GH57 (2): RBB73_11785 [XWK57312.1]; RBB73_18145 [XWK58525.1]
GH77 (1): RBB73_06580 (MalQ) [XWK60153.1]
GH79 (1): RBB73_18465 [XWK58585.1]
GH87 (1): RBB73_19300 [XWK58748.1]
GH89 (1): RBB73_03245 [XWK59534.1]
GH92 (2): RBB73_01890 [XWK59276.1]; RBB73_10145 [XWK60827.1]
GH95 (3): RBB73_10330 [XWK60862.1]; RBB73_14435 [XWK57820.1]; RBB73_00945 [XWK59104.1]
GH97 (1): RBB73_14445 [XWK57822.1]
GH105 (1): RBB73_11400 [XWK57237.1]
GH125 (1): RBB73_01895 [XWK59277.1]
GH130 (1): RBB73_14595 [XWK57852.1]
GH144 (1): RBB73_19465 [XWK58780.1]
GH146 (1): RBB73_18345 [XWK58564.1]
GH152+CBM108 (1): RBB73_15360 [XWK57999.1]
GH171 (1): RBB73_09600 [XWK60726.1]
GHnc (5): RBB73_08665 (fragment) [XWK60548.1]; RBB73_01250 [XWK59159.1]; RBB73_18720 [XWK58636.1]; RBB73_17060 (fragment) [XWK58319.1]; RBB73_08695 [XWK60554.1]
GT1 (1): RBB73_12920 [XWK57529.1]
GT2 (21): RBB73_15890 [XWK58097.1]; RBB73_09355 [XWK60680.1]; RBB73_05635 [XWK59975.1]; RBB73_15885 [XWK58096.1]; RBB73_06280 [XWK60097.1]; RBB73_14310 [XWK57796.1]; RBB73_04430 [XWK59755.1]; RBB73_06990 [XWK60231.1]; RBB73_06875 (BcsA) [XWK60208.1]; RBB73_02765 [XWK60905.1]; RBB73_15865 [XWK58092.1]; RBB73_07455 [XWK60315.1]; RBB73_11010 [XWK57165.1]; RBB73_10540 [XWK60900.1]; RBB73_14225 [XWK57780.1]; RBB73_04315 [XWK59733.1]; RBB73_18265 [XWK58549.1]; RBB73_14170 [XWK57769.1]; RBB73_14180 [XWK57771.1]; RBB73_15725 [XWK58067.1]; RBB73_18565 [XWK58605.1]
GT4 (15): RBB73_09245 [XWK60660.1]; RBB73_14210 [XWK57777.1]; RBB73_06470 (GlgA) [XWK60132.1]; RBB73_15860 [XWK58091.1]; RBB73_07725 [XWK60366.1]; RBB73_14205 [XWK57776.1]; RBB73_14160 [XWK57767.1]; RBB73_08675 (fragment) [XWK60550.1]; RBB73_08855 [XWK60584.1]; RBB73_09720 (BshA) [XWK60750.1]; RBB73_08740 (fragment) [XWK60563.1]; RBB73_07195 [XWK60265.1]; RBB73_09240 [XWK60659.1]; RBB73_18710 [XWK58634.1]; RBB73_09235 [XWK60658.1]
GT5 (1): RBB73_05380 (GlgA) [XWK59930.1]
GT9 (1): RBB73_13840 [XWK57709.1]
GT19 (1): RBB73_06610 (LpxB) [XWK60946.1]
GT21 (2): RBB73_11835 [XWK57321.1]; RBB73_17400 (HpnI) [XWK58384.1]
GT26 (2): RBB73_08660 [XWK60547.1]; RBB73_11215 [XWK57202.1]
GT28 (1): RBB73_12025 (MurG) [XWK57359.1]
GT30 (1): RBB73_13830 [XWK60989.1]
GT35 (1): RBB73_19700 (GlgP) [XWK58824.1]
GT51 (2): RBB73_02965 [XWK59482.1]; RBB73_06150 [XWK60071.1]
GT60 (1): RBB73_06835 [XWK60202.1]
GT81 (1): RBB73_03490 [XWK59581.1]
GT84+GH189 (1): RBB73_05920 [XWK60026.1]
GT119 (2): RBB73_12030 (FtsW) [XWK57360.1]; RBB73_02745 (RodA) [XWK59443.1]
GTnc (1): RBB73_18275 [XWK58551.1]
PL7+CBM13+CBM13+CBM13+CBM13+CBM13+CBM13 (1): RBB73_10260 (fragment) [XWK60848.1]
PL38 (2): RBB73_05965 [XWK60035.1]; RBB73_14675 [XWK57868.1]
CE4 (1): RBB73_16000 [XWK58119.1]
CE9 (1): RBB73_14910 (NagA) [XWK57915.1]
CE11 (1): RBB73_17260 (LpxC) [XWK58359.1]
CE14 (1): RBB73_13250 (Bshb1) [XWK57593.1]
CE20 (1): RBB73_18755 [XWK58643.1]
CBM12+CBM5+GH18 (1): RBB73_16540 [XWK58223.1]
CBM32+CBM57+CBM57 (1): RBB73_15345 [XWK57996.1]
CBM35+CBMnc (1): RBB73_15355 [XWK57998.1]
CBM41+CBM41+CBM41+CBM48+GH13 (1): RBB73_19615 (PulA) [XWK58809.1]
CBM48+GH13 (2): RBB73_03505 (TreZ) [XWK59582.1]; RBB73_09520 (GlgX) [XWK60711.1]
CBM50 (1): RBB73_16660 [XWK58247.1]
CBM67+CBM67+GH78 (1): RBB73_17055 [XWK58318.1]
CBM96+CBM12+CBM12+CBM12+CBM12 (1): RBB73_05985 [XWK60039.1]

Name of this entry: Tunturiibacter empetritectus M8UP27.